Organism: Solanum tuberosum
Source: MapMan bin assignment (Mercator4 v7, UniTato)

Genes assigned to this bin (1):
- Soltu.DM.01G007690

MapMan bin: 1 > 1 > 8 > 1 > 4 > 5
Identifier: 1.1.8.1.4.5
Parent bin: Photosynthesis > photophosphorylation > chlororespiration > NADH dehydrogenase-like (NDH) complex > lumen subcomplex L
